A KEGG organism pathway
Organism: Apodemus sylvaticus (European woodmouse) (Eukaryotes > Animals > Mammals > Rodents)
Projected from a reference pathway through KEGG orthologs, so not all of it need apply to this organism.

Genes
  Ide (127687756): insulysin [K01408; EC 3.4.24.56]
  Tnfrsf14 (127681752): tumor necrosis factor receptor superfamily member 14 [K05152]
  Nectin1 (127689196): poliovirus receptor-related protein 1 [K06081]
  Itga5 (127667695): (RefSeq) integrin alpha-5 [K06484]
  Itgb3 (127695333): (RefSeq) integrin beta-3 [K06493]
  Nectin2 (127675265): poliovirus receptor-related protein 2 [K06531]
  Igf2r (127673916): (RefSeq) cation-independent mannose-6-phosphate receptor isoform X1 [K06564]

This pathway is Virion - Herpesvirus - Apodemus sylvaticus (European woodmouse).
KEGG pathway asyl03266
Class: Genetic Information Processing > Information processing in viruses
